Gut microbiome atlas model msp_0317: Aminoacyl-tRNA biosynthesis
Organism: unclassified Clostridiales 5 (metagenomic species pangenome msp_0317)
18 reactions.
The model file names no subsystems; reactions are grouped by the subsystem or pathway that their identifiers have in BiGG, VMH, KEGG or MetaCyc, so a group may be only a fragment of its pathway.

1. L-Tyrosine:tRNA(Tyr) ligase (AMP-forming), EC 6.1.1.1
   ATP + H+ + L-Tyrosine + tRNA(Tyr) => PPi + AMP + L-Tyrosyl-tRNA(Tyr)  (cytosol)

2. L-Alanine:tRNA(Ala) ligase (AMP-forming), EC 6.1.1.7
   ATP + L-Alanine + H+ + tRNA(Ala) => PPi + AMP + L-Alanyl-tRNA  (cytosol)

3. L-Arginine:tRNA(Arg) ligase (AMP-forming), EC 6.1.1.19
   ATP + L-Arginine + H+ + tRNA(Arg) => PPi + AMP + L-Arginyl-tRNA  (cytosol)

4. L-Asparagine:tRNA(Asn) ligase (AMP-forming), EC 6.1.1.22
   ATP + H+ + L-Asparagine + tRNA(Asn) => PPi + AMP + Asn-tRNA(Asn)  (cytosol)

5. L-Cysteine:tRNA(Cys) ligase (AMP-forming), EC 6.1.1.16
   ATP + H+ + L-Cysteine + tRNA(Cys) => PPi + AMP + L-Cysteinyl-tRNA(Cys)  (cytosol)

6. L-Glutamine:tRNA(Gln) ligase (AMP-forming), EC 6.1.1.18
   ATP + L-Glutamine + H+ + tRNA(Gln) => PPi + AMP + Gln-tRNA(Gln)  (cytosol)

7. Glycine:tRNA(Gly) ligase (AMP-forming), EC 6.1.1.14
   ATP + Glycine + H+ + tRNA(Gly) => PPi + AMP + Glycyl-tRNA(Gly)  (cytosol)

8. L-Histidine:tRNA(His) ligase (AMP-forming), EC 6.1.1.21
   ATP + H+ + L-Histidine + tRNA(His) => PPi + AMP + L-Histidyl-tRNA(His)  (cytosol)

9. L-Isoleucine:tRNA(Ile) ligase (AMP-forming), EC 6.1.1.5
   ATP + H+ + L-Isoleucine + tRNA(Ile) => PPi + AMP + L-Isoleucyl-tRNA(Ile)  (cytosol)

10. L-Leucine:tRNA(Leu) ligase (AMP-forming), EC 6.1.1.4
   ATP + H+ + L-Leucine + tRNA(Leu) => PPi + AMP + L-Leucyl-tRNA  (cytosol)

11. L-Methionine:tRNAMet ligase (AMP-forming), EC 6.1.1.10
   ATP + L-Methionine + H+ + tRNA(Met) => PPi + AMP + L-Methionyl-tRNA  (cytosol)

12. L-Phenylalanine:tRNA(Ala) ligase (AMP-forming), EC 6.1.1.20
   ATP + L-Phenylalanine + H+ + tRNA(Phe) => PPi + AMP + L-Phenylalanyl-tRNA(Phe)  (cytosol)

13. L-Proline:tRNA(Pro) ligase (AMP-forming), EC 6.1.1.15
   ATP + H+ + L-Proline + tRNA(Pro) => PPi + AMP + L-Prolyl-tRNA(Pro)  (cytosol)

14. L-Serine:tRNA(Ser) ligase (AMP-forming), EC 6.1.1.11
   ATP + L-Serine + tRNA(Ser) => PPi + AMP + L-Seryl-tRNA(Ser)  (cytosol)

15. L-Threonine:tRNA(Thr) ligase (AMP-forming), EC 6.1.1.3
   ATP + L-Threonine + tRNA(Thr) => PPi + AMP + L-Threonyl-tRNA(Thr)  (cytosol)

16. L-Tryptophan -tRNA(Trp) ligase (AMP-forming), EC 6.1.1.2
   ATP + L-Tryptophan + H+ + tRNA(Trp) => PPi + AMP + L-Tryptophanyl-tRNA(Trp)  (cytosol)

17. L-Valine:tRNAVal ligase (AMP-forming), EC 6.1.1.9
   ATP + H+ + L-Valine + tRNA(Val) => PPi + AMP + L-Valyl-tRNA(Val)  (cytosol)

18. L-Aspartate:tRNA(Asp) ligase (AMP-forming), EC 6.1.1.12, 6.1.1.23
   ATP + L-Aspartate + H+ + tRNA(Asp) => PPi + AMP + L-Aspartyl-tRNA(Asp)  (cytosol)